# Viral life cycle - HIV-1 - Corynebacterium coyleae
KEGG pathway ccoy03250
Organism: Corynebacterium coyleae (Prokaryotes > Bacteria > Actinomycetota > Corynebacterium)
The steps and any description are KEGG's general ones. This genome's genes are matched to them by orthology.
Class: Genetic Information Processing > Information processing in viruses

## Genes
ppiA (CCOY_00145): Peptidyl-prolyl cis-trans isomerase A [K03767; EC 5.2.1.8]
